Tetrahydrofolate interconversion in Deinococcus maricopensis DSM 21211

Class: One-carbon metabolism. Proteins placed by automatic annotation (unreviewed entries).

Member: glycine hydroxymethyltransferase (EC 2.1.2.1). Genes: glyA (Deima_2426, E8UAH5)
  (6R)-5,10-methylene-5,6,7,8-tetrahydrofolate + glycine + H2O = (6S)-5,6,7,8-tetrahydrofolate + L-serine [RHEA:15481]
Member: methylenetetrahydrofolate dehydrogenase (NADP(+)) (EC 1.5.1.5); methenyltetrahydrofolate cyclohydrolase (EC 3.5.4.9). Genes: folD (Deima_1905, E8U911), folD (Deima_1945, E8U951)
  (6R)-5,10-methylene-5,6,7,8-tetrahydrofolate + NADP(+) = (6R)-5,10-methenyltetrahydrofolate + NADPH [RHEA:22812]
  (6R)-5,10-methenyltetrahydrofolate + H2O = (6R)-10-formyltetrahydrofolate + H(+) [RHEA:23700]
Other members. Genes: Deima_1940 (E8U946)
